Pathway: Biosynthesis of unsaturated fatty acids - Limnobacter profundi
KEGG pathway limn01040
Organism: Limnobacter profundi (Prokaryotes > Bacteria > Betaproteobacteria > Limnobacter)
Projected from a reference pathway through KEGG orthologs, so not all of it need apply to this organism.
Class: Metabolism > Lipid metabolism

## Reactions
Palmitoyl-CoA => Hexadecanoic acid. Palmitoyl-CoA + H2O <=> CoA + Hexadecanoic acid (R01274, EC 3.1.2.2, 3.1.2.-). Catalysed by acyl-CoA thioesterase I: HKT17_08890; acyl-CoA thioesterase: HKT17_02340.
Stearoyl-CoA => Oleoyl-CoA. Stearoyl-CoA + 2 Ferrocytochrome b5 + Oxygen + 2 H+ <=> Oleoyl-CoA + 2 Ferricytochrome b5 + 2 H2O (R02222, EC 1.14.19.1). Catalysed by stearoyl-CoA desaturase (Delta-9 desaturase): HKT17_09975, HKT17_10785.
Links Stearoyl-CoA and Oleoyl-CoA. Stearoyl-CoA + NADPH + H+ + Oxygen <=> Oleoyl-CoA + NADP+ + 2 H2O (R12048, EC 1.14.19.-). Catalysed by NADPH-dependent stearoyl-CoA 9-desaturase: HKT17_10320, HKT17_12360; stearoyl-CoA 9-desaturase NADPH oxidoreductase: HKT17_10315, HKT17_12365.
Palmitoyl-CoA => Palmitoleoyl-CoA. Palmitoyl-CoA + 2 Ferrocytochrome b5 + Oxygen + 2 H+ <=> Palmitoleoyl-CoA + 2 Ferricytochrome b5 + 2 H2O (R12173, EC 1.14.19.1). Catalysed by stearoyl-CoA desaturase (Delta-9 desaturase): HKT17_09975, HKT17_10785.
